Gut microbiome atlas model msp_0650: Dioxin degradation
Organism: unclassified Agathobaculum (metagenomic species pangenome msp_0650)
4 reactions.
The model file names no subsystems; reactions are grouped by the subsystem or pathway that their identifiers have in BiGG, VMH, KEGG or MetaCyc, so a group may be only a fragment of its pathway.

1. 2,6-Dioxo-6-phenylhexa-3-enoate benzoylhydrolase (rxn01898), EC 3.7.1.8
   H2O + 2,6-Dioxo-6-phenylhexa-3-enoate => H+ + Benzoate + Oxopent-4-enoate  (cytosol)

2. 2-Hydroxy-6-oxo-6-(4'-chlorophenyl)-hexa-2,4-dienoate (rxn03660), EC 3.7.1.8
   H2O + 2-Hydroxy-6-oxo-6-(4'-chlorophenyl)-hexa-2,4-dienoate => H+ + Oxopent-4-enoate + 4-Chlorobenzoate  (cytosol)

3. 2-Hydroxy-6-oxo-6-(2-hydroxyphenyl)-hexa-2,4-dienoate (rxn03661), EC 3.7.1.8
   H2O + 2-Hydroxy-6-oxo-6-(2-hydroxyphenyl)-hexa-2,4-dienoate => H+ + Oxopent-4-enoate + SALC  (cytosol)

4. 2-Hydroxy-6-oxo-6-(2-hydroxyphenoxy)-hexa-2,4-dienoate (rxn03662), EC 3.7.1.8
   H2O + 2-Hydroxy-6-oxo-6-(2-hydroxyphenoxy)-hexa-2,4-dienoate => H+ + Catechol + 2-Hydroxymuconate  (cytosol)